A KEGG organism pathway
Organism: Vibrio natriegens (Prokaryotes > Bacteria > other Gammaproteobacteria > Vibrio)
Genes are placed on KEGG's reference pathway by orthology. The organism may not use every step.
Only part of this genome's gene assignments is listed here.

[Reactions]
- Formaldehyde => Formate. Formaldehyde + NAD+ + H2O <=> Formate + NADH + H+ (R00604, EC 1.2.1.46). Catalysed by glutathione-independent formaldehyde dehydrogenase: PN96_22980.
- Chloroacetaldehyde => Chloroacetic acid. Chloroacetaldehyde + NAD+ + H2O <=> Chloroacetic acid + NADH + H+ (R05286, EC 1.2.1.3). Catalysed by aldehyde dehydrogenase (NAD+): PN96_15085.
- trans-3-Chloro-2-propene-1-ol => trans-3-Chloroallyl aldehyde. trans-3-Chloro-2-propene-1-ol + NAD+ <=> trans-3-Chloroallyl aldehyde + NADH + H+ (R05233, EC 1.1.1.1). Catalysed by S-(hydroxymethyl)glutathione dehydrogenase / alcohol dehydrogenase: PN96_16515, PN96_21720; acetaldehyde dehydrogenase / alcohol dehydrogenase: PN96_03185, PN96_04715; alcohol dehydrogenase: PN96_21525, PN96_22510.
- trans-3-Chloroallyl aldehyde => trans-3-Chloroacrylic acid. trans-3-Chloroallyl aldehyde + H2O <=> trans-3-Chloroacrylic acid + 2 H+ (R05237, EC 1.2.1.3). Catalysed by aldehyde dehydrogenase (NAD+): PN96_15085.
- cis-3-Chloro-2-propene-1-ol => cis-3-Chloroallyl aldehyde. cis-3-Chloro-2-propene-1-ol + NAD+ <=> cis-3-Chloroallyl aldehyde + NADH + H+ (R05234, EC 1.1.1.1). Catalysed by S-(hydroxymethyl)glutathione dehydrogenase / alcohol dehydrogenase: PN96_16515, PN96_21720; acetaldehyde dehydrogenase / alcohol dehydrogenase: PN96_03185, PN96_04715; alcohol dehydrogenase: PN96_21525, PN96_22510.
- cis-3-Chloroallyl aldehyde => cis-3-Chloroacrylic acid. cis-3-Chloroallyl aldehyde + H2O <=> cis-3-Chloroacrylic acid + 2 H+ (R05238, EC 1.2.1.3). Catalysed by aldehyde dehydrogenase (NAD+): PN96_15085.
- Acetylene => Ethylene. Acetylene + Reduced ferredoxin + 2 H+ + ATP + H2O <=> Ethylene + Oxidized ferredoxin + ADP + Orthophosphate (R05496, EC 1.18.6.1). Catalysed by nitrogenase molybdenum-iron protein alpha chain: PN96_19190; nitrogenase iron protein NifH: nifH (PN96_19185); nitrogenase molybdenum-iron protein beta chain: PN96_19195.

Name of this pathway: Chloroalkane and chloroalkene degradation - Vibrio natriegens
KEGG pathway vna00625
Class: Metabolism > Xenobiotics biodegradation and metabolism
